Organism: Catalinimonas niigatensis NBRC 109829, genome GCF_030506285.1 (Bacteroidota); 8 of 12 orthologous groups of one pathway present.

- MenF, Isochorismate synthase (COG1169; EC 5.4.4.2): PZB72_RS01465 (WP_302253576.1, 414 aa)
- MenD, 2-succinyl-5-enolpyruvyl-6-hydroxy-3-cyclohexene-1-carboxylate synthase (COG1165; EC 2.2.1.9): PZB72_RS10145 (WP_302255890.1, 581 aa)
- MenH, 2-succinyl-6-hydroxy-2,4-cyclohexadiene-1-carboxylate synthase (COG0596; EC 4.2.99.20): PZB72_RS00095 (WP_302253260.1, 262 aa), PZB72_RS02090 (WP_302253692.1, 249 aa), PZB72_RS04820 (WP_302254333.1, 331 aa), PZB72_RS06930 (WP_302254938.1, 279 aa), PZB72_RS09830 (WP_302255794.1, 311 aa), PZB72_RS11555 (WP_302256251.1, 303 aa), PZB72_RS12980 (WP_302256521.1, 261 aa), PZB72_RS13985 (WP_302256714.1, 254 aa), PZB72_RS14050 (WP_302256727.1, 255 aa), PZB72_RS15985 (WP_302249084.1, 292 aa), PZB72_RS18520 (WP_302249635.1, 269 aa), PZB72_RS18705 (WP_302249668.1, 319 aa), PZB72_RS18780 (WP_302249681.1, 267 aa), PZB72_RS18785 (WP_302249682.1, 282 aa), PZB72_RS19570 (WP_302249896.1, 276 aa), PZB72_RS20485 (WP_302250202.1, 306 aa), PZB72_RS23250 (WP_302251189.1, 347 aa), PZB72_RS24530 (WP_302251555.1, 314 aa), PZB72_RS24840 (WP_302251665.1, 269 aa), PZB72_RS25130 (WP_302251755.1, 264 aa), PZB72_RS25265 (WP_302251799.1, 309 aa), PZB72_RS27095 (WP_302252469.1, 267 aa)
- MenE/FadK, O-succinylbenzoic acid-CoA ligase (COG0318; EC 6.2.1.26): PZB72_RS07480 (WP_302255088.1, 561 aa), PZB72_RS28540 (WP_302252925.1, 374 aa)
- MenB, 1,4-dihydroxy-2-naphthoyl-CoA synthase (COG0447; EC 4.1.3.36): PZB72_RS22580 (WP_302250939.1, 280 aa)
- FadM, 1,4-dihydroxy-2-naphthoyl-CoA hydrolase (COG0824; EC 3.1.2.28): PZB72_RS17835 (WP_302249474.1, 145 aa), PZB72_RS18650 (WP_302249659.1, 141 aa), PZB72_RS19000 (WP_302249723.1, 139 aa)
- MenA, 1,4-dihydroxy-2-naphthoate polyprenyltransferase (COG1575; EC 2.5.1.74): PZB72_RS14710 (WP_302256902.1, 300 aa)
- Add, 6-amino-6-deoxyfutalosine deaminase (COG1816; EC 3.5.4.40): PZB72_RS26380 (WP_302252209.1, 510 aa)
Not found in this genome: MenC (COG1441), MqnA (COG1427), MtnN (COG0775), MqnD (COG2107)

Pathway or system: Menaquinone biosynthesis.
